L-alanine degradation via transaminase pathway in Pyricularia grisea

Class: Amino-acid degradation. Proteins placed by automatic annotation (unreviewed entries).

Other members. Genes: PgNI_00921 (A0A6P8BHU3)
